Organism: Periophthalmus magnuspinnatus. Proteins placed by automatic annotation (unreviewed entries).

Member: phosphatidylinositol-4,5-bisphosphate 3-kinase (EC 2.7.1.153). Genes: ENSPMGG00000015854.1 (A0A3B4AQR5)
  a 1,2-diacyl-sn-glycero-3-phospho-(1D-myo-inositol-4,5-bisphosphate) + ATP = a 1,2-diacyl-sn-glycero-3-phospho-(1D-myo-inositol-3,4,5-trisphosphate) + ADP + H(+) [RHEA:21292]
Member: phosphatidylinositol-4,5-bisphosphate 3-kinase (EC 2.7.1.153); non-specific serine/threonine protein kinase (EC 2.7.11.1); phosphatidylinositol 3-kinase (EC 2.7.1.137); phosphatidylinositol-4-phosphate 3-kinase (EC 2.7.1.154). Genes: ENSPMGG00000008049.1 (A0A3B3ZYW7)
  a 1,2-diacyl-sn-glycero-3-phospho-(1D-myo-inositol-4,5-bisphosphate) + ATP = a 1,2-diacyl-sn-glycero-3-phospho-(1D-myo-inositol-3,4,5-trisphosphate) + ADP + H(+) [RHEA:21292]
  L-seryl-[protein] + ATP = O-phospho-L-seryl-[protein] + ADP + H(+) [RHEA:17989]
  a 1,2-diacyl-sn-glycero-3-phospho-(1D-myo-inositol) + ATP = a 1,2-diacyl-sn-glycero-3-phospho-(1D-myo-inositol-3-phosphate) + ADP + H(+) [RHEA:12709]
  a 1,2-diacyl-sn-glycero-3-phospho-(1D-myo-inositol 4-phosphate) + ATP = a 1,2-diacyl-sn-glycero-3-phospho-(1D-myo-inositol-3,4-bisphosphate) + ADP + H(+) [RHEA:18373]
Member: phosphatidylinositol-4,5-bisphosphate 3-kinase (EC 2.7.1.153). Genes: ENSPMGG00000009413.1 (A0A3B4A2W8), ENSPMGG00000013327.1 (A0A3B4AGN1)
  a 1,2-diacyl-sn-glycero-3-phospho-(1D-myo-inositol-4,5-bisphosphate) + ATP = a 1,2-diacyl-sn-glycero-3-phospho-(1D-myo-inositol-3,4,5-trisphosphate) + ADP + H(+) [RHEA:21292]
  1-octadecanoyl-2-(5Z,8Z,11Z,14Z)-eicosatetraenoyl-sn-glycero-3-phospho-1D-myo-inositol 4,5-bisphosphate + ATP = 1-octadecanoyl-2-(5Z,8Z,11Z,14Z-eicosatetraenoyl)-sn-glycero-3-phospho-(1D-myo-inositol 3,4,5-triphosphate) + ADP + H(+) [RHEA:43396]

Pathway: phosphatidylinositol phosphate biosynthesis (phospholipid metabolism) in Periophthalmus magnuspinnatus.
